Complex: Predicted complex OCIAD1-RGL4
Organism: Homo sapiens
Complex Portal accession: CPX-25704

Components:
1. RGL4 (Ral-GDS-related protein, UniProt Q8IZJ4)
2. OCIAD1 (OCIA domain-containing protein 1, UniProt Q9NX40)

hu.MAP: huMAP3_00931.1
Evidence: machine learning method evidence used in automatic assertion (ECO:0008004)